Lanosterol biosynthesis in Fonsecaea pedrosoi CBS 271.37

Class: Terpene metabolism. Proteins placed by automatic annotation (unreviewed entries).

Sub-pathway: lanosterol from farnesyl diphosphate
Step 2 of 3: squalene monooxygenase (EC 1.14.14.17). Genes: Z517_10466 (A0A0D2G4R9)
  squalene + reduced [NADPH--hemoprotein reductase] + O2 = (S)-2,3-epoxysqualene + oxidized [NADPH--hemoprotein reductase] + H2O + H(+) [RHEA:25282]
